Isoprenoid biosynthesis in Pukyongia salina RR4-38

Genome GCF_002966125.1 (Bacteroidota); 8 of 18 orthologous groups present.

- GlpA, Glycerol-3-phosphate dehydrogenase (COG0578; EC 1.1.5.3): C5O00_RS06435 (WP_105217589.1, 516 aa)
  a quinone + sn-glycerol 3-phosphate = dihydroxyacetone phosphate + a quinol
- GpsA, Glycerol-3-phosphate dehydrogenase (COG0240; EC 1.1.1.94): C5O00_RS04640 (WP_105215376.1, 334 aa)
  (1) sn-glycerol 3-phosphate + NAD(+) = dihydroxyacetone phosphate + NADH + H(+). (2) sn-glycerol 3-phosphate + NADP(+) = dihydroxyacetone phosphate + NADPH + H(+)
- PksG, 3-hydroxy-3-methylglutaryl CoA synthase (COG3425; EC 2.3.3.10): C5O00_RS06090 (WP_105215858.1, 477 aa)
  acetoacetyl-CoA + acetyl-CoA + H2O = (3S)-3-hydroxy-3-methylglutaryl-CoA + CoA + H(+)
- HMG1, Hydroxymethylglutaryl-CoA reductase (COG1257; EC 1.1.1.34): C5O00_RS07715 (WP_105216308.1, 437 aa)
  (R)-mevalonate + 2 NADP(+) + CoA = (3S)-3-hydroxy-3-methylglutaryl-CoA + 2 NADPH + 2 H(+)
- ERG12, Mevalonate kinase (COG1577; EC 2.7.1.36): C5O00_RS07415 (WP_105216253.1, 312 aa), C5O00_RS07710 (WP_105216307.1, 301 aa)
  (R)-mevalonate + ATP = (R)-5-phosphomevalonate + ADP + H(+)
- MVD1, Mevalonate pyrophosphate decarboxylase (COG3407; EC 4.1.1.33): C5O00_RS07410 (WP_105216252.1, 359 aa)
  (R)-5-diphosphomevalonate + ATP = isopentenyl diphosphate + ADP + CO2 + phosphate
- Idi, Isopentenyldiphosphate isomerase (COG1443; EC 5.3.3.2): C5O00_RS01340 (WP_105214247.1, 172 aa)
  isopentenyl diphosphate = dimethylallyl diphosphate
- IspA, Geranylgeranyl pyrophosphate synthase (COG0142; EC 2.5.1.10): C5O00_RS03910 (WP_105215126.1, 324 aa), C5O00_RS08445 (WP_105216443.1, 325 aa)
  isopentenyl diphosphate + (2E)-geranyl diphosphate = (2E,6E)-farnesyl diphosphate + diphosphate
Not found in this genome: DAK1 (COG2376), GldA (COG0371), ERG8 (COG3890), LldD (COG1304), Dxr (COG0743), IspD (COG1211), IspE (COG1947), IspF (COG0245), IspG (COG0821), IspH (COG0761)
